# Thiamine metabolism - Photobacterium profundum
KEGG pathway ppr00730
Organism: Photobacterium profundum (Prokaryotes > Bacteria > other Gammaproteobacteria > Photobacterium)
Genes are placed on KEGG's reference pathway by orthology. The organism may not use every step.
Class: Metabolism > Metabolism of cofactors and vitamins

## Thiamine salvage pathway, HMP/HET => TMP (module M00899, complete in this genome)
1. 5-(2-Hydroxyethyl)-4-methylthiazole => 4-Methyl-5-(2-phosphooxyethyl)thiazole. ATP + 5-(2-Hydroxyethyl)-4-methylthiazole <=> ADP + 4-Methyl-5-(2-phosphooxyethyl)thiazole (R04448, EC 2.7.1.50). Catalysed by hydroxyethylthiazole kinase: THIM (PBPRA2337).
2. New starting compound: 4-Amino-5-hydroxymethyl-2-methylpyrimidine => 4-Amino-2-methyl-5-(phosphooxymethyl)pyrimidine. ATP + 4-Amino-5-hydroxymethyl-2-methylpyrimidine <=> ADP + 4-Amino-2-methyl-5-(phosphooxymethyl)pyrimidine (R03471, EC 2.7.1.49). Catalysed by hydroxymethylpyrimidine/phosphomethylpyrimidine kinase: C2630 (PBPRB0688).
3. 4-Amino-2-methyl-5-(phosphooxymethyl)pyrimidine => 4-Amino-5-hydroxymethyl-2-methylpyrimidine diphosphate. ATP + 4-Amino-2-methyl-5-(phosphooxymethyl)pyrimidine <=> ADP + 4-Amino-5-hydroxymethyl-2-methylpyrimidine diphosphate (R04509, EC 2.7.4.7). Catalysed by hydroxymethylpyrimidine/phosphomethylpyrimidine kinase: C2630.
4. 4-Amino-5-hydroxymethyl-2-methylpyrimidine diphosphate + 4-Methyl-5-(2-phosphooxyethyl)thiazole => Thiamin monophosphate. 4-Amino-5-hydroxymethyl-2-methylpyrimidine diphosphate + 4-Methyl-5-(2-phosphooxyethyl)thiazole <=> Diphosphate + Thiamin monophosphate (R03223, EC 2.5.1.3). Catalysed by thiamine-phosphate pyrophosphorylase: VC0062 (PBPRA0107).

## Thiamine biosynthesis, prokaryotes, AIR (+ DXP/tyrosine) => TMP/TPP (module M00127, partly present)
1. Sulfur-carrier protein => Adenylyl-[sulfur-carrier protein]. Sulfur-carrier protein + ATP <=> Adenylyl-[sulfur-carrier protein] + Diphosphate (R07459, EC 2.7.7.73). Catalysed by sulfur carrier protein ThiS adenylyltransferase: BP0610 (PBPRA0108).
2. Adenylyl-[sulfur-carrier protein] => Thiocarboxy-[sulfur-carrier protein]. [Enzyme]-S-sulfanylcysteine + Adenylyl-[sulfur-carrier protein] + Reduced acceptor <=> AMP + Thiocarboxy-[sulfur-carrier protein] + [Enzyme]-cysteine + Acceptor (R07461, EC 2.8.1.4). Catalysed by tRNA uracil 4-sulfurtransferase: PBPRA0810.
3. New starting compound: L-Tyrosine => Iminoglycine. L-Tyrosine + S-Adenosyl-L-methionine + Reduced acceptor <=> Iminoglycine + 4-Cresol + 5'-Deoxyadenosine + L-Methionine + Acceptor (R10246, EC 4.1.99.19). Catalysed by 2-iminoacetate synthase: Z5564 (PBPRA0110).
4. 1-Deoxy-D-xylulose 5-phosphate + Iminoglycine + Thiocarboxy-[sulfur-carrier protein] => 2-[(2R,5Z)-2-Carboxy-4-methylthiazol-5(2H)-ylidene]ethyl phosphate. 1-Deoxy-D-xylulose 5-phosphate + Iminoglycine + Thiocarboxy-[sulfur-carrier protein] <=> 2-[(2R,5Z)-2-Carboxy-4-methylthiazol-5(2H)-ylidene]ethyl phosphate + Sulfur-carrier protein + 2 H2O (R10247, EC 2.8.1.10). Catalysed by thiazole synthase: THIG (PBPRA0109).
5. 2-[(2R,5Z)-2-Carboxy-4-methylthiazol-5(2H)-ylidene]ethyl phosphate => 2-(2-Carboxy-4-methylthiazol-5-yl)ethyl phosphate. Reaction R09977. No gene is listed for this step.
6. New starting compound: Aminoimidazole ribotide => 4-Amino-2-methyl-5-(phosphooxymethyl)pyrimidine. Aminoimidazole ribotide + S-Adenosyl-L-methionine <=> 4-Amino-2-methyl-5-(phosphooxymethyl)pyrimidine + 5'-Deoxyadenosine + L-Methionine + Formate + CO (R03472, EC 4.1.99.17). Catalysed by phosphomethylpyrimidine synthase: THIC (PBPRA0106).
7. 4-Amino-2-methyl-5-(phosphooxymethyl)pyrimidine => 4-Amino-5-hydroxymethyl-2-methylpyrimidine diphosphate. Reaction R04509 (C2630), as in step 3 of module M00899.
8. 4-Amino-5-hydroxymethyl-2-methylpyrimidine diphosphate + 2-(2-Carboxy-4-methylthiazol-5-yl)ethyl phosphate => Thiamin monophosphate. 4-Amino-5-hydroxymethyl-2-methylpyrimidine diphosphate + 2-(2-Carboxy-4-methylthiazol-5-yl)ethyl phosphate <=> Thiamin monophosphate + Diphosphate + CO2 (R10712, EC 2.5.1.3). Catalysed by thiamine-phosphate pyrophosphorylase: VC0062.
9. Thiamin monophosphate => Thiamin diphosphate. ATP + Thiamin monophosphate <=> ADP + Thiamin diphosphate (R00617, EC 2.7.4.16). Catalysed by thiamine-monophosphate kinase: STY0458 (PBPRA0802).

## Further reactions
  Thiamin monophosphate => Thiamine. Thiamin monophosphate + H2O <=> Thiamine + Orthophosphate (R02135, EC 3.1.3.1, 3.1.3.100). Catalysed by alkaline phosphatase: CSAP (PBPRB0359); ribosome biogenesis GTPase / thiamine phosphate phosphatase: BC2005 (PBPRA1789), VV3077 (PBPRA3371), BC2005 (PBPRB0385).
  Thiamin diphosphate => Thiamin monophosphate. Thiamin diphosphate + H2O <=> Thiamin monophosphate + Orthophosphate (R00615, EC 3.6.1.-). Catalysed by ribosome biogenesis GTPase / thiamine phosphate phosphatase: BC2005, VV3077.
  Thiamin diphosphate => Thiamin triphosphate. Thiamin diphosphate + ADP <=> Thiamin triphosphate + AMP (R11319, EC 2.7.4.3). Catalysed by adenylate kinase: S0426 (PBPRA1024).
  Thiamine => 4-Amino-5-hydroxymethyl-2-methylpyrimidine + 5-(2-Hydroxyethyl)-4-methylthiazole. Thiamine + H2O <=> 4-Amino-5-hydroxymethyl-2-methylpyrimidine + 5-(2-Hydroxyethyl)-4-methylthiazole + H+ (R02133, EC 3.5.99.2). Catalysed by thiaminase (transcriptional activator TenA): NCU07849 (PBPRB0684).
  Thiamine => Thiamin monophosphate. ATP + Thiamine <=> ADP + Thiamin monophosphate (R02134, EC 2.7.1.89). Catalysed by thiamine kinase: PBPRA2399.
  4-Amino-5-aminomethyl-2-methylpyrimidine => 4-Amino-5-hydroxymethyl-2-methylpyrimidine. 4-Amino-5-aminomethyl-2-methylpyrimidine + H2O <=> 4-Amino-5-hydroxymethyl-2-methylpyrimidine + Ammonia (R09993, EC 3.5.99.2). Catalysed by thiaminase (transcriptional activator TenA): NCU07849.
  D-Glyceraldehyde 3-phosphate + Pyruvate => 1-Deoxy-D-xylulose 5-phosphate. Pyruvate + D-Glyceraldehyde 3-phosphate <=> 1-Deoxy-D-xylulose 5-phosphate + CO2 (R05636, EC 2.2.1.7). Catalysed by 1-deoxy-D-xylulose-5-phosphate synthase: PBPRA0805.
  [Enzyme]-cysteine + L-Cysteine => [Enzyme]-S-sulfanylcysteine. [Enzyme]-cysteine + L-Cysteine <=> [Enzyme]-S-sulfanylcysteine + L-Alanine (R07460, EC 2.8.1.7). Catalysed by cysteine desulfurase: PLU3283 (PBPRA0750).

## Modules complete in this genome
  Thiamine salvage pathway, HMP/HET => TMP (M00899)
